Organism: Cecembia lonarensis LW9. Proteins placed by automatic annotation (unreviewed entries).

Other members. Genes: B879_00993 (K1M2D0)

Pathway: L-phenylalanine degradation (amino-acid degradation) in Cecembia lonarensis LW9.
